A KEGG organism pathway
Organism: Geobacillus thermodenitrificans (Prokaryotes > Bacteria > Bacilli > Geobacillus)
Derived from the reference map by orthology, which does not show that the pathway is active here.

[Reaction sequence 1]
Step 1: Phosphatidate => CDP-diacylglycerol. CTP + Phosphatidate <=> Diphosphate + CDP-diacylglycerol (R01799, EC 2.7.7.41). Catalysed by phosphatidate cytidylyltransferase: GTNG_1108.
Step 2: CDP-diacylglycerol => Phosphatidylserine. CDP-diacylglycerol + L-Serine <=> CMP + Phosphatidylserine (R01800, EC 2.7.8.8). Catalysed by CDP-diacylglycerol---serine O-phosphatidyltransferase: GTNG_2465.
Step 3: Phosphatidylserine => Phosphatidylethanolamine. Phosphatidylserine <=> Phosphatidylethanolamine + CO2 (R02055, EC 4.1.1.65). Catalysed by phosphatidylserine decarboxylase: GTNG_2464.

[Further reactions]
1,2-Diacyl-sn-glycerol => Phosphatidate. ATP + 1,2-Diacyl-sn-glycerol <=> ADP + Phosphatidate (R02240, EC 2.7.1.107). Catalysed by diacylglycerol kinase (ATP): GTNG_0297.
sn-Glycero-3-phosphocholine => sn-Glycerol 3-phosphate + Choline. sn-Glycero-3-phosphocholine + H2O <=> Choline + sn-Glycerol 3-phosphate (R01030, EC 3.1.4.46). Catalysed by glycerophosphoryl diester phosphodiesterase: GTNG_1701, GTNG_2314.
sn-Glycerol 3-phosphate <=> Glycerone phosphate. sn-Glycerol 3-phosphate + NAD+ <=> Glycerone phosphate + NADH + H+ (R00842, EC 1.1.1.94). Catalysed by glycerol-3-phosphate dehydrogenase (NAD(P)+): gpsA (GTNG_2153).
1-Acyl-sn-glycerol 3-phosphate => Phosphatidate. Phosphatidate + CoA <=> 1-Acyl-sn-glycerol 3-phosphate + Acyl-CoA (R02241, EC 2.3.1.51). Catalysed by 1-acyl-sn-glycerol-3-phosphate acyltransferase: GTNG_2162.
Glycerone phosphate => sn-Glycerol 1-phosphate. sn-Glycerol 1-phosphate + NAD+ <=> Glycerone phosphate + NADH + H+ (R05679, EC 1.1.1.261). Catalysed by glycerol-1-phosphate dehydrogenase [NAD(P)+]: GTNG_1788.
sn-Glycerol 1-phosphate => Heptaprenylglyceryl phosphate. sn-Glycerol 1-phosphate + all-trans-Heptaprenyl diphosphate <=> Heptaprenylglyceryl phosphate + Diphosphate (R12699, EC 2.5.1.-). Catalysed by heptaprenylglyceryl phosphate synthase: GTNG_0254.
Heptaprenylglycerol => Diacetylheptaprenylglycerol. Heptaprenylglycerol + 2 Acetyl-CoA <=> Diacetylheptaprenylglycerol + 2 CoA (R12701, EC 2.3.1.-). Catalysed by heptaprenylglycerol acetyltransferase: GTNG_3028.
Glycerone phosphate => sn-Glycerol 1-phosphate. sn-Glycerol 1-phosphate + NADP+ <=> Glycerone phosphate + NADPH + H+ (R05680, EC 1.1.1.261). Catalysed by glycerol-1-phosphate dehydrogenase [NAD(P)+]: GTNG_1788.
sn-Glycerol 3-phosphate <=> Glycerone phosphate. sn-Glycerol 3-phosphate + NADP+ <=> Glycerone phosphate + NADPH + H+ (R00844, EC 1.1.1.94). Catalysed by glycerol-3-phosphate dehydrogenase (NAD(P)+): gpsA.
sn-Glycerol 3-phosphate <=> Glycerone phosphate. sn-Glycerol 3-phosphate + FAD <=> Glycerone phosphate + FADH2 (R00848, EC 1.1.5.3). Catalysed by glycerol-3-phosphate dehydrogenase: glpD (GTNG_2089).
sn-Glycerol 3-phosphate => CDP-glycerol. CTP + sn-Glycerol 3-phosphate <=> Diphosphate + CDP-glycerol (R00856, EC 2.7.7.39). Catalysed by glycerol-3-phosphate cytidylyltransferase: GTNG_3262.
sn-Glycerol 3-phosphate => 1-Acyl-sn-glycerol 3-phosphate. Acyl phosphate + sn-Glycerol 3-phosphate <=> 1-Acyl-sn-glycerol 3-phosphate + Orthophosphate (R12241, EC 2.3.1.275). Catalysed by acyl phosphate:glycerol-3-phosphate acyltransferase: GTNG_1662.
sn-Glycero-3-phosphoethanolamine => Ethanolamine + sn-Glycerol 3-phosphate. sn-Glycero-3-phosphoethanolamine + H2O <=> Ethanolamine + sn-Glycerol 3-phosphate (R01470, EC 3.1.4.46). Catalysed by glycerophosphoryl diester phosphodiesterase: GTNG_1701, GTNG_2314.
CDP-diacylglycerol => Phosphatidylglycerophosphate. CDP-diacylglycerol + sn-Glycerol 3-phosphate <=> CMP + Phosphatidylglycerophosphate (R01801, EC 2.7.8.5). Catalysed by CDP-diacylglycerol---glycerol-3-phosphate 3-phosphatidyltransferase: GTNG_1147.
Phosphatidylglycerol => Cardiolipin. 2 Phosphatidylglycerol <=> Cardiolipin + Glycerol (R07390, EC 2.7.8.-). Catalysed by cardiolipin synthase A/B: GTNG_0700, GTNG_3344.

Name of this pathway: Glycerophospholipid metabolism - Geobacillus thermodenitrificans
KEGG pathway gtn00564
Class: Metabolism > Lipid metabolism

[Modules complete in this genome]
Phosphatidylethanolamine (PE) biosynthesis, PA => PS => PE (M00093)
